Organism: Anaerotalea alkaliphila. Proteins placed by automatic annotation (unreviewed entries).

Sub-pathway: D-alanine from L-alanine
Step 1 of 1: alanine racemase (EC 5.1.1.1). Genes: alr (GXN74_07440, A0A7X5KP58)
  L-alanine = D-alanine [RHEA:20249]

Pathway: D-alanine biosynthesis (amino-acid biosynthesis) in Anaerotalea alkaliphila.
